D-glucarate degradation in Pseudarthrobacter phenanthrenivorans Sphe3

Class: Carbohydrate acid metabolism. Proteins placed by automatic annotation (unreviewed entries).

Sub-pathway: 2,5-dioxopentanoate from D-glucarate
Step 2 of 2: 5-dehydro-4-deoxyglucarate dehydratase (EC 4.2.1.41). Genes: Asphe3_32660 (F0M398), Asphe3_03370 (F0M8L0)
  5-dehydro-4-deoxy-D-glucarate + H(+) = 2,5-dioxopentanoate + CO2 + H2O [RHEA:24608]
